A KEGG organism pathway
Organism: Gordonia iterans (Prokaryotes > Bacteria > Actinomycetota > Gordonia)
Projected from a reference pathway through KEGG orthologs, so not all of it need apply to this organism.

Genes:
* C6V83_07655: undecaprenyl-phosphate alpha-N-acetylglucosaminyl 1-phosphate transferase [K02851; EC 2.7.8.33, 2.7.8.35]
* cysE (C6V83_06565): serine O-acetyltransferase [K00640; EC 2.3.1.30]

The pathway described above: Exopolysaccharide biosynthesis - Gordonia iterans
KEGG pathway git00543
Class: Metabolism > Glycan biosynthesis and metabolism
